Cell cycle organisation > organellar DNA replication > genome stability maintenance > DNA translocase (RecG)
Malus domestica, MapMan bin assignment (PLAZA 5.0)

Identifier: 13.5.8.2
Parent bin: Cell cycle organisation > organellar DNA replication > genome stability maintenance

Genes assigned to this bin (2):
- MD16G1027700
- MD13G1025100
